Isopentenyl diphosphate biosynthesis via mevalonate pathway in Legionella worsleiensis

Class: Isoprenoid biosynthesis. Proteins placed by automatic annotation (unreviewed entries).

Other members. Genes: Lwor_0782 (A0A0W1AIW0)
